L-histidine biosynthesis in Cellulomonas uda

Class: Amino-acid biosynthesis. Proteins placed by automatic annotation (unreviewed entries).

Sub-pathway: L-histidine from 5-phospho-alpha-D-ribose 1-diphosphate
Step 1 of 9: ATP phosphoribosyltransferase (EC 2.4.2.17). Genes: hisG (CUD01_11820, A0A4Y3KCL9)
  1-(5-phospho-beta-D-ribosyl)-ATP + diphosphate = 5-phospho-alpha-D-ribose 1-diphosphate + ATP [RHEA:18473]
Step 2 of 9: phosphoribosyl-ATP diphosphatase (EC 3.6.1.31). Genes: hisE (CUD01_11830, A0A4Y3K893)
  1-(5-phospho-beta-D-ribosyl)-ATP + H2O = 1-(5-phospho-beta-D-ribosyl)-5'-AMP + diphosphate + H(+) [RHEA:22828]
Step 3 of 9: phosphoribosyl-AMP cyclohydrolase (EC 3.5.4.19); phosphoribosyl-ATP diphosphatase (EC 3.6.1.31). Genes: hisI (CUD01_09310, A0A4Y3K939)
  1-(5-phospho-beta-D-ribosyl)-5'-AMP + H2O = 1-(5-phospho-beta-D-ribosyl)-5-[(5-phospho-beta-D-ribosylamino)methylideneamino]imidazole-4-carboxamide [RHEA:20049]
  1-(5-phospho-beta-D-ribosyl)-ATP + H2O = 1-(5-phospho-beta-D-ribosyl)-5'-AMP + diphosphate + H(+) [RHEA:22828]
Step 4 of 9: 1-(5-phosphoribosyl)-5-[(5-phosphoribosylamino)methylideneamino]imidazole-4-carboxamide isomerase (EC 5.3.1.16). Genes: hisA (CUD01_20070, A0A4Y3KC12)
  1-(5-phospho-beta-D-ribosyl)-5-[(5-phospho-beta-D-ribosylamino)methylideneamino]imidazole-4-carboxamide = 5-[(5-phospho-1-deoxy-D-ribulos-1-ylimino)methylamino]-1-(5-phospho-beta-D-ribosyl)imidazole-4-carboxamide [RHEA:15469]
Step 5 of 9: imidazole glycerol-phosphate synthase (EC 4.3.2.10). Genes: hisF (CUD01_09270, A0A4Y3K918)
  5-[(5-phospho-1-deoxy-D-ribulos-1-ylimino)methylamino]-1-(5-phospho-beta-D-ribosyl)imidazole-4-carboxamide + L-glutamine = D-erythro-1-(imidazol-4-yl)glycerol 3-phosphate + 5-amino-1-(5-phospho-beta-D-ribosyl)imidazole-4-carboxamide + L-glutamate + H(+) [RHEA:24793]
Step 5 of 9: imidazole glycerol-phosphate synthase (EC 4.3.2.10); glutaminase (EC 3.5.1.2). Genes: hisH (CUD01_20060, A0A4Y3KC84)
  5-[(5-phospho-1-deoxy-D-ribulos-1-ylimino)methylamino]-1-(5-phospho-beta-D-ribosyl)imidazole-4-carboxamide + L-glutamine = D-erythro-1-(imidazol-4-yl)glycerol 3-phosphate + 5-amino-1-(5-phospho-beta-D-ribosyl)imidazole-4-carboxamide + L-glutamate + H(+) [RHEA:24793]
  L-glutamine + H2O = L-glutamate + NH4(+) [RHEA:15889]
Step 6 of 9: imidazoleglycerol-phosphate dehydratase (EC 4.2.1.19). Genes: hisB (CUD01_05540, A0A4Y3KB97)
  D-erythro-1-(imidazol-4-yl)glycerol 3-phosphate = 3-(imidazol-4-yl)-2-oxopropyl phosphate + H2O [RHEA:11040]
Step 7 of 9: histidinol-phosphate transaminase (EC 2.6.1.9). Genes: hisC (CUD01_05550, A0A4Y3K6E2)
  L-histidinol phosphate + 2-oxoglutarate = 3-(imidazol-4-yl)-2-oxopropyl phosphate + L-glutamate [RHEA:23744]
Step 9 of 9: histidinol dehydrogenase (EC 1.1.1.23). Genes: hisD (CUD01_05560, A0A4Y3K835)
  L-histidinol + 2 NAD(+) + H2O = L-histidine + 2 NADH + 3 H(+) [RHEA:20641]
